A KEGG organism pathway
Organism: Chromobacterium haemolyticum (Prokaryotes > Bacteria > Betaproteobacteria > Chromobacterium)
Genes are placed on KEGG's reference pathway by orthology. The organism may not use every step.

Reactions:
* L-Asparaginyl-tRNA(Asn) => L-Aspartyl-tRNA(Asn). L-Asparaginyl-tRNA(Asn) + L-Glutamate + Orthophosphate + ADP <=> L-Aspartyl-tRNA(Asn) + L-Glutamine + ATP + H2O (R04212, EC 6.3.5.6). Catalysed by aspartyl-tRNA(Asn)/glutamyl-tRNA(Gln) amidotransferase subunit A: CH06BL_13690, CH06BL_15740, CH06BL_25630; aspartyl-tRNA(Asn)/glutamyl-tRNA(Gln) amidotransferase subunit B: gatB (CH06BL_02350); aspartyl-tRNA(Asn)/glutamyl-tRNA(Gln) amidotransferase subunit C: gatC (CH06BL_02330).
* Glutaminyl-tRNA => L-Glutamyl-tRNA(Gln). Glutaminyl-tRNA + L-Glutamate + Orthophosphate + ADP <=> L-Glutamyl-tRNA(Gln) + L-Glutamine + ATP + H2O (R03905, EC 6.3.5.7). Catalysed by aspartyl-tRNA(Asn)/glutamyl-tRNA(Gln) amidotransferase subunit A: CH06BL_13690, CH06BL_15740, CH06BL_25630; aspartyl-tRNA(Asn)/glutamyl-tRNA(Gln) amidotransferase subunit B: gatB; aspartyl-tRNA(Asn)/glutamyl-tRNA(Gln) amidotransferase subunit C: gatC.
* L-Glutamate => L-Glutamyl-tRNA(Glu). tRNA(Glu) + L-Glutamate + ATP <=> L-Glutamyl-tRNA(Glu) + Diphosphate + AMP (R05578, EC 6.1.1.17). Catalysed by glutamyl-tRNA synthetase: gltX (CH06BL_27600).

Other genes on the map:
* CH06BL_t00020: tRNA-Ala [K14218]
* CH06BL_t00400: tRNA-Ala [K14218]
* CH06BL_t00530: tRNA-Ala [K14218]
* CH06BL_t00550: tRNA-Ala [K14218]
* CH06BL_t00580: tRNA-Ala [K14218]
* CH06BL_t00710: tRNA-Ala [K14218]
* CH06BL_t00870: tRNA-Ala [K14218]
* CH06BL_t00140: tRNA-Arg [K14219]
* CH06BL_t00160: tRNA-Arg [K14219]
* CH06BL_t00290: tRNA-Arg [K14219]
* CH06BL_t00770: tRNA-Arg [K14219]
* CH06BL_t00830: tRNA-Arg [K14219]
* CH06BL_t00840: tRNA-Arg [K14219]
* CH06BL_t00240: tRNA-Asn [K14220]
* CH06BL_t00250: tRNA-Asn [K14220]
* CH06BL_t00260: tRNA-Asn [K14220]
* CH06BL_t00560: tRNA-Asn [K14220]
* CH06BL_t00370: tRNA-Asp [K14221]
* CH06BL_t00420: tRNA-Asp [K14221]
* CH06BL_t00440: tRNA-Asp [K14221]
* CH06BL_t00460: tRNA-Asp [K14221]
* CH06BL_t00480: tRNA-Asp [K14221]
* CH06BL_t00500: tRNA-Asp [K14221]
* CH06BL_t00520: tRNA-Asp [K14221]
* CH06BL_t00640: tRNA-Cys [K14222]
* CH06BL_t00820: tRNA-Gln [K14223]
* CH06BL_t00130: tRNA-Glu [K14224]
* CH06BL_t00150: tRNA-Glu [K14224]
* CH06BL_t00540: tRNA-Glu [K14224]
* CH06BL_t00760: tRNA-Glu [K14224]
* CH06BL_t00070: tRNA-Gly [K14225]
* CH06BL_t00170: tRNA-Gly [K14225]
* CH06BL_t00220: tRNA-Gly [K14225]
* CH06BL_t00650: tRNA-Gly [K14225]
* CH06BL_t00660: tRNA-Gly [K14225]
* CH06BL_t00670: tRNA-Gly [K14225]
* CH06BL_t00680: tRNA-Gly [K14225]
* CH06BL_t00270: tRNA-His [K14226]
* CH06BL_t00280: tRNA-His [K14226]
* CH06BL_t00010: tRNA-Ile [K14227]
* CH06BL_t00590: tRNA-Ile [K14227]
* CH06BL_t00720: tRNA-Ile [K14227]
* CH06BL_t00570: tRNA-Leu [K14228]
* CH06BL_t00600: tRNA-Leu [K14228]
* CH06BL_t00610: tRNA-Leu [K14228]
* CH06BL_t00620: tRNA-Leu [K14228]
* CH06BL_t00630: tRNA-Leu [K14228]
* CH06BL_t00750: tRNA-Leu [K14228]
* CH06BL_t00860: tRNA-Leu [K14228]
* CH06BL_t00030: tRNA-Lys [K14229]
* CH06BL_t00040: tRNA-Lys [K14229]
* CH06BL_t00050: tRNA-Lys [K14229]
* CH06BL_t00110: tRNA-Met [K14230]
* CH06BL_t00120: tRNA-Met [K14230]
* CH06BL_t00690: tRNA-fMet [K14230]
* CH06BL_t00800: tRNA-Ile [K14230]
* CH06BL_t00810: tRNA-fMet [K14230]
* CH06BL_t00730: tRNA-Phe [K14231]
* CH06BL_t00740: tRNA-Phe [K14231]
* CH06BL_t00180: tRNA-Pro [K14232]
* CH06BL_t00190: tRNA-Pro [K14232]
* CH06BL_t00300: tRNA-Pro [K14232]
* CH06BL_t00320: tRNA-Pro [K14232]
* CH06BL_t00330: tRNA-Ser [K14233]
* CH06BL_t00340: tRNA-Ser [K14233]
* CH06BL_t00350: tRNA-Ser [K14233]
* CH06BL_t00700: tRNA-Ser [K14233]
* CH06BL_t00780: tRNA-Ser [K14233]
* CH06BL_t00080: tRNA-Thr [K14234]
* CH06BL_t00100: tRNA-Thr [K14234]
* CH06BL_t00200: tRNA-Thr [K14234]
* CH06BL_t00210: tRNA-Thr [K14234]
* CH06BL_t00380: tRNA-Thr [K14234]
* CH06BL_t00390: tRNA-Thr [K14234]
* CH06BL_t00090: tRNA-Trp [K14235]
* CH06BL_t00060: tRNA-Tyr [K14236]
* CH06BL_t00850: tRNA-Tyr [K14236]
* CH06BL_t00310: tRNA-Val [K14237]
* CH06BL_t00360: tRNA-Val [K14237]
* CH06BL_t00410: tRNA-Val [K14237]
* CH06BL_t00430: tRNA-Val [K14237]
* CH06BL_t00450: tRNA-Val [K14237]
* CH06BL_t00470: tRNA-Val [K14237]
* CH06BL_t00490: tRNA-Val [K14237]
* CH06BL_t00510: tRNA-Val [K14237]
* CH06BL_t00790: tRNA-Sec [K14238]
* gatA (CH06BL_02340): glutamyl-tRNA(Gln) amidotransferase subunit

This pathway is Aminoacyl-tRNA biosynthesis - Chromobacterium haemolyticum.
KEGG pathway chae00970
Class: Genetic Information Processing > Translation
